A KEGG organism pathway
Organism: Streptomyces gobiensis (Prokaryotes > Bacteria > Actinomycetota > Streptomyces)
The steps and any description are KEGG's general ones. This genome's genes are matched to them by orthology.

[Reactions]
  D-Glucose 1-phosphate => dTDP-glucose. dTTP + D-Glucose 1-phosphate <=> Diphosphate + dTDP-glucose (R02328, EC 2.7.7.24). Catalysed by glucose-1-phosphate thymidylyltransferase: test1122_15710.
  dTDP-glucose => dTDP-4-oxo-6-deoxy-D-glucose. dTDP-glucose <=> dTDP-4-oxo-6-deoxy-D-glucose + H2O (R06513, EC 4.2.1.46). Catalysed by dTDP-glucose 4,6-dehydratase: test1122_07575, rfbB (test1122_15715).

The pathway described above: Acarbose and validamycin biosynthesis - Streptomyces gobiensis
KEGG pathway sgob00525
Class: Metabolism > Biosynthesis of other secondary metabolites
